# Multi-process regulation > calcium-dependent signalling > SnRK2-interacting calcium sensor activities > SCS-clade calcium sensor

Organism: Zea mays
Source: MapMan bin assignment (PLAZA 5.0)

Genes assigned to this bin (2):
- LOC100191836 (uncharacterized LOC100191836)
- LOC100277079 (uncharacterized LOC100277079)

Identifier: 27.7.3.1
Parent bin: Multi-process regulation > calcium-dependent signalling > SnRK2-interacting calcium sensor activities
